L-tryptophan degradation via kynurenine pathway in Streptomyces boncukensis

Class: Amino-acid degradation. Proteins placed by automatic annotation (unreviewed entries).

Sub-pathway: L-kynurenine from L-tryptophan
Step 1 of 2: tryptophan 2,3-dioxygenase (EC 1.13.11.11). Genes: kynA (G5C65_15580, A0A6G4WZ94)
  L-tryptophan + O2 = N-formyl-L-kynurenine [RHEA:24536]
